Regulon: Carubv10001361m.g targets
Species: Capsella rubella
Database: PlantRegMap
Method: promoter motif matches that lie in conserved elements or pass the FunTFBS conservation filter

Targets with a functional binding site (FunTFBS) (27):
Carubv10001956m.g, Carubv10002380m.g, Carubv10002496m.g, Carubv10003660m.g, Carubv10004255m.g, Carubv10004917m.g, Carubv10005779m.g, Carubv10007414m.g, Carubv10007995m.g, Carubv10008692m.g, Carubv10010395m.g, Carubv10010567m.g, Carubv10013229m.g, Carubv10013250m.g, Carubv10014426m.g, Carubv10014598m.g, Carubv10016566m.g, Carubv10017349m.g, Carubv10018397m.g, Carubv10018520m.g, Carubv10018930m.g, Carubv10020130m.g, Carubv10022374m.g, Carubv10023227m.g, Carubv10024609m.g,
Carubv10027205m.g, Carubv10027914m.g

Targets with a motif in a conserved element (310):
Carubv10000194m.g, Carubv10000312m.g, Carubv10000426m.g, Carubv10000591m.g, Carubv10000595m.g, Carubv10000600m.g, Carubv10000962m.g, Carubv10001147m.g, Carubv10001220m.g, Carubv10001227m.g, Carubv10001381m.g, Carubv10001555m.g, Carubv10001825m.g, Carubv10001931m.g, Carubv10002234m.g, Carubv10002388m.g, Carubv10002441m.g, Carubv10002584m.g, Carubv10002603m.g, Carubv10002728m.g, Carubv10002929m.g, Carubv10003267m.g, Carubv10003639m.g, Carubv10003682m.g, Carubv10003711m.g,
Carubv10003829m.g, Carubv10003931m.g, Carubv10004098m.g, Carubv10004251m.g, Carubv10004258m.g, Carubv10004412m.g, Carubv10004553m.g, Carubv10004567m.g, Carubv10004578m.g, Carubv10004614m.g, Carubv10004640m.g, Carubv10004648m.g, Carubv10004691m.g, Carubv10004720m.g, Carubv10004810m.g, Carubv10004845m.g, Carubv10004859m.g, Carubv10004879m.g, Carubv10004929m.g, Carubv10004971m.g, Carubv10005013m.g, Carubv10005022m.g, Carubv10005042m.g, Carubv10005058m.g, Carubv10005235m.g,
Carubv10005236m.g, Carubv10005263m.g, Carubv10005311m.g, Carubv10005333m.g, Carubv10005362m.g, Carubv10005370m.g, Carubv10005424m.g, Carubv10005491m.g, Carubv10005570m.g, Carubv10005640m.g, Carubv10005661m.g, Carubv10005664m.g, Carubv10005701m.g, Carubv10005729m.g, Carubv10005757m.g, Carubv10005763m.g, Carubv10005776m.g, Carubv10005780m.g, Carubv10005928m.g, Carubv10005979m.g, Carubv10005994m.g, Carubv10006041m.g, Carubv10006473m.g, Carubv10006709m.g, Carubv10006810m.g,
Carubv10006999m.g, Carubv10007232m.g, Carubv10007315m.g, Carubv10007383m.g, Carubv10007610m.g, Carubv10007615m.g, Carubv10007783m.g, Carubv10007803m.g, Carubv10008144m.g, Carubv10008235m.g, Carubv10008371m.g, Carubv10008385m.g, Carubv10008397m.g, Carubv10008406m.g, Carubv10008468m.g, Carubv10008568m.g, Carubv10008695m.g, Carubv10008743m.g, Carubv10008786m.g, Carubv10008933m.g, Carubv10008943m.g, Carubv10009029m.g, Carubv10009083m.g, Carubv10009556m.g, Carubv10009657m.g,
Carubv10009674m.g, Carubv10009676m.g, Carubv10009869m.g, Carubv10009878m.g, Carubv10009905m.g, Carubv10009943m.g, Carubv10010092m.g, Carubv10010280m.g, Carubv10010356m.g, Carubv10010364m.g, Carubv10010377m.g, Carubv10010383m.g, Carubv10010453m.g, Carubv10010529m.g, Carubv10010574m.g, Carubv10010694m.g, Carubv10010706m.g, Carubv10010716m.g, Carubv10010862m.g, Carubv10010931m.g, Carubv10010957m.g, Carubv10010974m.g, Carubv10011167m.g, Carubv10011206m.g, Carubv10011301m.g,
Carubv10011461m.g, Carubv10011538m.g, Carubv10011616m.g, Carubv10011700m.g, Carubv10011706m.g, Carubv10011762m.g, Carubv10011887m.g, Carubv10012042m.g, Carubv10012209m.g, Carubv10012227m.g, Carubv10012234m.g, Carubv10012619m.g, Carubv10012675m.g, Carubv10012842m.g, Carubv10012860m.g, Carubv10012912m.g, Carubv10012929m.g, Carubv10012998m.g, Carubv10013058m.g, Carubv10013069m.g, Carubv10013101m.g, Carubv10013257m.g, Carubv10013260m.g, Carubv10013289m.g, Carubv10013377m.g,
Carubv10013390m.g, Carubv10013395m.g, Carubv10013409m.g, Carubv10013757m.g, Carubv10013806m.g, Carubv10013814m.g, Carubv10013898m.g, Carubv10013971m.g, Carubv10014025m.g, Carubv10014033m.g, Carubv10014046m.g, Carubv10014166m.g, Carubv10014256m.g, Carubv10014308m.g, Carubv10014313m.g, Carubv10014494m.g, Carubv10014506m.g, Carubv10014676m.g, Carubv10014747m.g, Carubv10014843m.g, Carubv10014880m.g, Carubv10014979m.g, Carubv10015052m.g, Carubv10015102m.g, Carubv10015104m.g,
Carubv10015191m.g, Carubv10015336m.g, Carubv10015399m.g, Carubv10015405m.g, Carubv10015417m.g, Carubv10015480m.g, Carubv10015700m.g, Carubv10015806m.g, Carubv10015865m.g, Carubv10016318m.g, Carubv10016692m.g, Carubv10017001m.g, Carubv10017140m.g, Carubv10017279m.g, Carubv10017487m.g, Carubv10017541m.g, Carubv10018124m.g, Carubv10018151m.g, Carubv10018199m.g, Carubv10018246m.g, Carubv10018819m.g, Carubv10018894m.g, Carubv10018897m.g, Carubv10019002m.g, Carubv10019169m.g,
Carubv10019394m.g, Carubv10019444m.g, Carubv10019560m.g, Carubv10019591m.g, Carubv10019795m.g, Carubv10019876m.g, Carubv10020022m.g, Carubv10020204m.g, Carubv10020369m.g, Carubv10020399m.g, Carubv10020447m.g, Carubv10020775m.g, Carubv10020834m.g, Carubv10020850m.g, Carubv10020889m.g, Carubv10020919m.g, Carubv10020933m.g, Carubv10021480m.g, Carubv10021801m.g, Carubv10021954m.g, Carubv10022175m.g, Carubv10022393m.g, Carubv10022459m.g, Carubv10022548m.g, Carubv10022623m.g,
Carubv10022647m.g, Carubv10022711m.g, Carubv10022748m.g, Carubv10022781m.g, Carubv10022806m.g, Carubv10022833m.g, Carubv10022933m.g, Carubv10022942m.g, Carubv10022954m.g, Carubv10023166m.g, Carubv10023374m.g, Carubv10023453m.g, Carubv10023476m.g, Carubv10023503m.g, Carubv10023556m.g, Carubv10023568m.g, Carubv10023624m.g, Carubv10023868m.g, Carubv10023985m.g, Carubv10024086m.g, Carubv10024104m.g, Carubv10024165m.g, Carubv10024331m.g, Carubv10024427m.g, Carubv10024513m.g,
Carubv10024523m.g, Carubv10024628m.g, Carubv10024681m.g, Carubv10024763m.g, Carubv10024930m.g, Carubv10024937m.g, Carubv10024972m.g, Carubv10025265m.g, Carubv10025343m.g, Carubv10025377m.g, Carubv10025528m.g, Carubv10025547m.g, Carubv10025652m.g, Carubv10025843m.g, Carubv10025853m.g, Carubv10025940m.g, Carubv10025988m.g, Carubv10025999m.g, Carubv10026101m.g, Carubv10026217m.g, Carubv10026268m.g, Carubv10026297m.g, Carubv10026312m.g, Carubv10026323m.g, Carubv10026370m.g,
Carubv10026425m.g, Carubv10026460m.g, Carubv10026684m.g, Carubv10026708m.g, Carubv10026717m.g, Carubv10026756m.g, Carubv10026784m.g, Carubv10026867m.g, Carubv10026888m.g, Carubv10026953m.g, Carubv10026978m.g, Carubv10027042m.g, Carubv10027056m.g, Carubv10027069m.g, Carubv10027071m.g, Carubv10027096m.g, Carubv10027108m.g, Carubv10027109m.g, Carubv10027138m.g, Carubv10027156m.g, Carubv10027178m.g, Carubv10027310m.g, Carubv10027537m.g, Carubv10027753m.g, Carubv10027758m.g,
Carubv10027759m.g, Carubv10027950m.g, Carubv10028051m.g, Carubv10028132m.g, Carubv10028158m.g, Carubv10028253m.g, Carubv10028272m.g, Carubv10028384m.g, Carubv10028423m.g, Carubv10028619m.g
